CTP biosynthesis via de novo pathway in Bartonella grahamii as4aup

Class: Pyrimidine metabolism. Proteins placed by automatic annotation (unreviewed entries).

Sub-pathway: UDP from UMP (UMPK route)
Step 1 of 1: UMP kinase (EC 2.7.4.22). Genes: pyrH (Bgr_07080, C6ACV5)
  UMP + ATP = UDP + ADP [RHEA:24400]

Sub-pathway: CTP from UDP
Step 2 of 2: CTP synthase (glutamine hydrolyzing) (EC 6.3.4.2). Genes: pyrG (Bgr_06520, C6ACQ5)
  UTP + L-glutamine + ATP + H2O = CTP + L-glutamate + ADP + phosphate + 2 H(+) [RHEA:26426]
  UTP + NH4(+) + ATP = CTP + ADP + phosphate + 2 H(+) [RHEA:16597]
  L-glutamine + H2O = L-glutamate + NH4(+) [RHEA:15889]
